Organism: Populus trichocarpa
Source: MapMan bin assignment (PLAZA 5.0)

Genes assigned to this bin (2):
- LOC7470021 (SH3 domain-containing protein 2)
- LOC7463998 (SH3 domain-containing protein 2)

MapMan bin: Vesicle trafficking > endocytic trafficking > ESCRT-mediated sorting > ESCRT-I complex > auxiliary VPS23-interacting component SH3P2
Identifier: 22.4.1.1.4
Parent bin: Vesicle trafficking > endocytic trafficking > ESCRT-mediated sorting > ESCRT-I complex
